Ribosomal scanning and start codon recognition

Organism: Dictyostelium discoideum
Source: Reactome R-DDI-72702

Inferred computationally, by protein orthology, from the curated human pathway; names of forms and residue numbers follow that pathway's proteins.

PMID: 9732867, 7000367, 592399, 641056

Part of: Cap-dependent Translation Initiation

Steps in order:

Reaction 1: Ribosomal scanning
48S complex + ATP → Pi + 48S complex + ADP
Takes place in: cytosol
Catalysed by: eIF1, translation initiation factor activity
Activators (+): ATP
Where:
  48S complex = complex of Ghost homologue of EIF4B, 43S complex, eIF4F, Ghost homologue of EIF4H, Ghost homologue of mRNA
  43S complex = complex of eIF3 subunits complex, eif1a, 40S ribosomal complex, ternary complex
  eIF3 subunits complex = complex of EIF3D, EIF3F, EIF3H, EIF3E, EIF3I, EIF3C, EIF3B, EIF3K, EIF3A, EIF3L, EIF3J, EIF3M, EIF3G
  40S ribosomal complex = complex of RPS18, RPS9, RPS10, RPS29, RPS3, Ghost homologue of 18S rRNA, RPS27, Homologues of RPS27A(77-156), RPS13, RPS2(1-293), RPS14, RPS24, RPSA, RPS6, RPS15, rps4, RPS8, RPS19, RPS21, RPS25, Homologues of FAU, RPS5, RPS12, RPS20, RPS23, RPS28, RPS26, RPS3A, RPS11, RPS15A, RPS16, RPS7, RPS17
  Homologues of RPS27A(77-156) = any of ubqD(77-156), ubqF(77-156), ubqG(77-156), ubqI(77-156), ubqH(77-156), ubqJ(77-156), ubqB(77-156)
  Homologues of FAU = any of nedd8l2(1-74), FAU (DDB_G0282441), nedd8l1(1-74)
  ternary complex = complex of Met-tRNAi, eIF2:GTP
  eIF2:GTP = complex of GTP, EIF2S1:EIF2S2:EIF2S3
  EIF2S1:EIF2S2:EIF2S3 = complex of EIF2S2, EIF2S3, EIF2S1
  eIF4F = complex of EIF4E, eif4g(1-1599), eIF4A subunits complex
  eIF4A subunits complex = complex of ifdA(1-407), ifdA(2-406)
PMID: 8943342, 10364207, 9045610, 7000367, 592399, 641056
Leads to: step 2

Reaction 2: Start codon recognition
eIF1 + EIF2S1:EIF2S2:EIF2S3 + EIF5 + eif1a + 48S complex → eIF1 + EIF2S1:EIF2S2:EIF2S3 + EIF5 + eif1a + 48S complex
Takes place in: cytosol
Catalysed by: eIF1, translation initiation factor activity
PMID: 9732867

Members (61): DDB_G0282441, eif1a, eif2s1, eif2s2, eif2s3, eif3A, eif3B, eif3C, eif3E, eif3G, eif3H, eif3I, eif3J, eif3K, eif3L, eif3d, eif3f, eif3m, eif4e, eif4g, eif5, ifdA, nedd8l1, nedd8l2, rps10, rps11, rps12, rps13, rps14, rps15, rps15a, rps16, rps17, rps18, rps19, rps2, rps20, rps21, rps23, rps24, rps25, rps26, rps27, rps28, rps29, rps3, rps3a, rps4, rps5, rps6, rps7, rps8, rps9, rpsA, ubqB, ubqD, ubqF, ubqG, ubqH, ubqI, ubqJ